Target: Asb7
Organism: Mus musculus (translated from human by orthology)
Evidence: text mining, prediction, high-throughput screens or automatic expansion of pathway diagrams; not curated as such by hand
Identifier: Q91ZU0
Protein name: Ankyrin repeat and SOCS box protein 7

Text-mined or predicted regulation:
1. Transcription factors without a cited paper, each regulates transcription of Asb7: Cebpa, Ctcf, Egr1, Ets1, Fos, Foxa1, Gata2, Gata3, Hnf4a, Mitf, Spi1, Stat1, Tfap2c [PAZAR, DoRothEA confidence D]